L-valine degradation in Origma solitaria

Class: Amino-acid degradation. Proteins placed by automatic annotation (unreviewed entries).

Member: 3-hydroxyisobutyryl-CoA hydrolase (EC 3.1.2.4). Genes: Hibch (ORISOL_R02093, A0A7K6DDH3)
  3-hydroxy-2-methylpropanoyl-CoA + H2O = 3-hydroxy-2-methylpropanoate + CoA + H(+) [RHEA:20888]
